APC/C-mediated degradation of cell cycle proteins

Organism: Mus musculus
Source: Reactome R-MMU-174143; GO: anaphase-promoting complex-dependent catabolic process (GO:0031145)

Inferred computationally, by protein orthology, from the curated human pathway; names of forms and residue numbers follow that pathway's proteins.

PMID: 15949434, 10733526, 11336713, 11340163, 15678131, 7985232, 10465783, 11562348, 12049731, 15840442, 12446569, 16413484

Parent pathway: Regulation of mitotic cell cycle
Sub-pathways:
- Activation of APC/C and APC/C:Cdc20 mediated degradation of mitotic proteins
- Conversion from APC/C:Cdc20 to APC/C:Cdh1 in late anaphase
- Autodegradation of Cdh1 by Cdh1:APC/C
- Regulation of APC/C activators between G1/S and early anaphase
- APC/C:Cdh1 mediated degradation of Cdc20 and other APC/C:Cdh1 targeted proteins in late mitosis/early G1

Members (sub-pathways included) (73): Adrm1, Anapc1, Anapc10, Anapc11, Anapc15, Anapc16, Anapc2, Anapc4, Anapc5, Anapc7, Aurka, Aurkb, Bub1b, Bub3, Ccna1, Ccna2, Ccnb1, Cdc14a, Cdc16, Cdc20, Cdc23, Cdc26, Cdc27, Cdk1, Cdk2, Cul1, Fbxo5, Fzr1, Mad2l1, Nek2, Plk1, Psma1, Psma2, Psma3, Psma4, Psma5, Psma6, Psma7, Psmb1, Psmb2, Psmb3, Psmb4, Psmb5, Psmb6, Psmb7, Psmc1, Psmc2, Psmc3, Psmc4, Psmc5, Psmc6, Psmd1, Psmd11, Psmd12, Psmd13, Psmd14, Psmd2, Psmd3, Psmd6, Psmd7, Psmd8, Pttg1, Rb1, Rps27a, Skp1, Skp2, Uba52, Ubb, Ubc, Ube2c, Ube2d1, Ube2e1, Ube2s